Adenosylcobalamin biosynthesis in Phyllobacterium brassicacearum

Class: Cofactor biosynthesis. Proteins placed by automatic annotation (unreviewed entries).

Sub-pathway: cob(II)yrinate a,c-diamide from precorrin-2 (aerobic route)
Step 9 of 10: hydrogenobyrinic acid a,c-diamide synthase (glutamine-hydrolyzing) (EC 6.3.5.9). Genes: cobB (CU102_05945, A0A2P7BTJ9)
  hydrogenobyrinate + 2 L-glutamine + 2 ATP + 2 H2O = hydrogenobyrinate a,c-diamide + 2 L-glutamate + 2 ADP + 2 phosphate + 2 H(+) [RHEA:12544]

Sub-pathway: cob(II)yrinate a,c-diamide from sirohydrochlorin (anaerobic route)
Step 6 of 10: cobalt-precorrin-5B (C(1))-methyltransferase (EC 2.1.1.195). Genes: cbiD (CU102_05955, A0A2P7BU80)
  Co-precorrin-5B + S-adenosyl-L-methionine = Co-precorrin-6A + S-adenosyl-L-homocysteine [RHEA:26285]

Sub-pathway: adenosylcobalamin from cob(II)yrinate a,c-diamide
Step 2 of 7: corrinoid adenosyltransferase (EC 2.5.1.17). Genes: cobO (CU102_26155, A0A2P7B677), cobO (CU102_05990, A0A2P7BTM5)
  2 cob(II)yrinate a,c diamide + reduced [electron-transfer flavoprotein] + 2 ATP = 2 adenosylcob(III)yrinate a,c-diamide + 2 triphosphate + oxidized [electron-transfer flavoprotein] + 3 H(+) [RHEA:11528]
  2 cob(II)alamin + reduced [electron-transfer flavoprotein] + 2 ATP = 2 adenosylcob(III)alamin + 2 triphosphate + oxidized [electron-transfer flavoprotein] + 3 H(+) [RHEA:28671]
Step 2 of 7: corrinoid adenosyltransferase (EC 2.5.1.17). Genes: CU102_10390 (A0A2P7BRU5)
  2 cob(II)alamin + reduced [electron-transfer flavoprotein] + 2 ATP = 2 adenosylcob(III)alamin + 2 triphosphate + oxidized [electron-transfer flavoprotein] + 3 H(+) [RHEA:28671]
  2 cob(II)yrinate a,c diamide + reduced [electron-transfer flavoprotein] + 2 ATP = 2 adenosylcob(III)yrinate a,c-diamide + 2 triphosphate + oxidized [electron-transfer flavoprotein] + 3 H(+) [RHEA:11528]
Step 5 of 7: adenosylcobinamide-phosphate guanylyltransferase (EC 2.7.7.62); adenosylcobinamide kinase (EC 2.7.1.156). Genes: CU102_06005 (A0A2P7BTK1)
  adenosylcob(III)inamide phosphate + GTP + H(+) = adenosylcob(III)inamide-GDP + diphosphate [RHEA:22712]
  adenosylcob(III)inamide + GTP = adenosylcob(III)inamide phosphate + GDP + H(+) [RHEA:15765]
  adenosylcob(III)inamide + ATP = adenosylcob(III)inamide phosphate + ADP + H(+) [RHEA:15769]
Step 7 of 7: adenosylcobinamide-GDP ribazoletransferase (EC 2.7.8.26). Genes: cobS (CU102_05730, A0A2P7BTG6)
  alpha-ribazole + adenosylcob(III)inamide-GDP = adenosylcob(III)alamin + GMP + H(+) [RHEA:16049]
  alpha-ribazole 5'-phosphate + adenosylcob(III)inamide-GDP = adenosylcob(III)alamin 5'-phosphate + GMP + H(+) [RHEA:23560]

Not placed at a step:
Member: threonine-phosphate decarboxylase (EC 4.1.1.81). Genes: CU102_05940 (A0A2P7BTJ2)
  O-phospho-L-threonine + H(+) = (R)-1-aminopropan-2-yl phosphate + CO2 [RHEA:11492]
Other members. Genes: cobJ (CU102_10030, A0A2P7BRP0), CU102_10035 (A0A2P7BRP3), CU102_10040 (A0A2P7BRU8), CU102_10050 (A0A2P7BS00), CU102_05960 (A0A2P7BTI9), cobM (CU102_05965, A0A2P7BTL2), cobQ (CU102_06020, A0A2P7BTM2), cobD (CU102_05935, A0A2P7BTR5)
